Citrate cycle (TCA cycle) - Dyella stictolepturae 20L07
KEGG pathway dsg00020
Organism: Dyella stictolepturae 20L07 (Prokaryotes > Bacteria > other Gammaproteobacteria > Lysobacterales)
Genes are placed on KEGG's reference pathway by orthology. The organism may not use every step.
Only part of this genome's gene assignments is listed here.
Class: Metabolism > Carbohydrate metabolism

[Reactions]
- Citrate <=> cis-Aconitate. Citrate <=> cis-Aconitate + H2O (R01325, EC 4.2.1.3). Catalysed by aconitate hydratase 2 / 2-methylisocitrate dehydratase: acnB (ACQZ29_06925).
- cis-Aconitate <=> Isocitrate. Isocitrate <=> cis-Aconitate + H2O (R01900, EC 4.2.1.3). Catalysed by aconitate hydratase 2 / 2-methylisocitrate dehydratase: acnB.
- Succinyl-CoA <=> Succinate. ATP + Succinate + CoA <=> ADP + Orthophosphate + Succinyl-CoA (R00405, EC 6.2.1.5). Catalysed by succinyl-CoA synthetase alpha subunit: sucD (ACQZ29_14495).
